KBase model GCF_001412615.1: Inositol phosphate metabolism
Organism: Pyrodictium delaneyi
3 reactions and 2 genes.
The model file names no subsystems; reactions are grouped by the subsystem or pathway that their identifiers have in BiGG, VMH, KEGG or MetaCyc, so a group may be only a fragment of its pathway.

reaction | equation | compartment | EC | gene rule | PMID
rxn00881_c0: 1D-myo-Inositol 1-phosphate phosphohydrolase | H2O + Inositol 1-phosphate => Phosphate + L-Inositol | cytosol | 3.1.3.25 | Pyrde_RS06655 | -
rxn00609_c0: myo-Inositol-1-phosphate synthase | Inositol 1-phosphate <=> D-glucose-6-phosphate | cytosol | - | Pyrde_RS09140 | -
rxn00882_c0: 1D-myo-Inositol 4-phosphate phosphohydrolase | H2O + Inositol 4-phosphate => Phosphate + L-Inositol | cytosol | 3.1.3.25 | Pyrde_RS06655 | -

Genes: Pyrde_RS06655, Pyrde_RS09140